# Propanoate metabolism - Nitratifractor salsuginis
KEGG pathway nsa00640
Organism: Nitratifractor salsuginis (Prokaryotes > Bacteria > Campylobacterota > Nitratifractor)
Projected from a reference pathway through KEGG orthologs, so not all of it need apply to this organism.
Class: Metabolism > Carbohydrate metabolism

[Reactions]
- (Z)-But-2-ene-1,2,3-tricarboxylate <=> (2S,3R)-3-Hydroxybutane-1,2,3-tricarboxylate. (2S,3R)-3-Hydroxybutane-1,2,3-tricarboxylate <=> (Z)-But-2-ene-1,2,3-tricarboxylate + H2O (R04425, EC 4.2.1.99). Catalysed by aconitate hydratase 2 / 2-methylisocitrate dehydratase: Nitsa_0783.
- Propanoyl-CoA <=> Propionyladenylate. Propionyladenylate + CoA <=> AMP + Propanoyl-CoA (R00926, EC 6.2.1.1). Catalysed by acetyl-CoA synthetase: Nitsa_1064.
- Propionyladenylate <=> Propanoate. ATP + Propanoate <=> Diphosphate + Propionyladenylate (R01354, EC 6.2.1.1). Catalysed by acetyl-CoA synthetase: Nitsa_1064.
- Propanoyl-CoA => 2-Oxobutanoate. 2 Oxidized ferredoxin + 2-Oxobutanoate + CoA <=> 2 Reduced ferredoxin + Propanoyl-CoA + CO2 + 2 H+ (R01199, EC 1.2.7.1). Catalysed by pyruvate ferredoxin oxidoreductase alpha subunit: Nitsa_1748; pyruvate ferredoxin oxidoreductase beta subunit: Nitsa_1747; pyruvate ferredoxin oxidoreductase delta subunit: Nitsa_1749; pyruvate ferredoxin oxidoreductase gamma subunit: Nitsa_1750.
- Propanoyl phosphate <=> Propanoyl-CoA. Propanoyl-CoA + Orthophosphate <=> Propanoyl phosphate + CoA (R00921, EC 2.3.1.8). Catalysed by phosphate acetyltransferase: Nitsa_0757.
- Enzyme N6-(dihydrolipoyl)lysine => Enzyme N6-(lipoyl)lysine. Enzyme N6-(dihydrolipoyl)lysine + NAD+ <=> Enzyme N6-(lipoyl)lysine + NADH + H+ (R07618, EC 1.8.1.4). Catalysed by dihydrolipoyl dehydrogenase: Nitsa_1000.
- Propanoate <=> Propanoyl phosphate. ATP + Propanoate <=> ADP + Propanoyl phosphate (R01353, EC 2.7.2.1). Catalysed by acetate kinase: Nitsa_0758.
- Acetyl-CoA => Malonyl-CoA. ATP + Acetyl-CoA + HCO3- <=> ADP + Orthophosphate + Malonyl-CoA (R00742, EC 6.4.1.2). Catalysed by acetyl-CoA carboxylase, biotin carboxylase subunit: Nitsa_2000; acetyl-CoA carboxylase carboxyl transferase subunit alpha: Nitsa_0525; acetyl-CoA carboxylase carboxyl transferase subunit beta: Nitsa_1029; acetyl-CoA carboxylase biotin carboxyl carrier protein: Nitsa_2001.
- Succinate <=> Succinyl-CoA. ATP + Succinate + CoA <=> ADP + Orthophosphate + Succinyl-CoA (R00405, EC 6.2.1.5). Catalysed by succinyl-CoA synthetase alpha subunit: Nitsa_0360; succinyl-CoA synthetase beta subunit: Nitsa_0359.

[Compounds on the reference map, across all species]
Acetyl-CoA; Succinate; Thiamin diphosphate; Malonyl-CoA; Succinyl-CoA; beta-Alanine; Propanoyl-CoA; 2-Oxobutanoate; Glycerone phosphate; Propanoate; (S)-Lactate; 3-Oxopropanoate; (S)-Lactaldehyde; Propanal; Acrylic acid; Methylglyoxal; Propane-1,2-diol; (S)-Methylmalonyl-CoA; Propynoate; Lactoyl-CoA; Propenoyl-CoA; 3-Hydroxypropanoate; (R)-Methylmalonyl-CoA; Methylmalonate; 2-Methylcitrate; beta-Alanyl-CoA; Propanoyl phosphate; (Z)-But-2-ene-1,2,3-tricarboxylate; (2S,3R)-3-Hydroxybutane-1,2,3-tricarboxylate; Hydroxyacetone; 3-Hydroxypropionyl-CoA; Propane-1-ol; Propionyladenylate; 2-Hydroxybutanoic acid; 3-Oxopropionyl-CoA; (S)-Methylmalonate semialdehyde; Enzyme N6-(lipoyl)lysine; Enzyme N6-(dihydrolipoyl)lysine; 2-(alpha-Hydroxypropyl)thiamine diphosphate; Enzyme N6-(S-propyldihydrolipoyl)lysine; 2-Methyl-trans-aconitate

[Related pathways]
- Glycolysis / Gluconeogenesis; Citrate cycle (TCA cycle); Glycine, serine and threonine metabolism; Cysteine and methionine metabolism; Valine, leucine and isoleucine degradation; beta-Alanine metabolism; Pyruvate metabolism; C5-Branched dibasic acid metabolism; Pantothenate and CoA biosynthesis
